AGORA2 Proteus vulgaris CSUR P1867: Pentose and glucuronate interconversions
Organism: Proteus vulgaris CSUR P1867
3 reactions and 3 genes.
Reactions are grouped by the subsystem they have in other AGORA2 strains.

1. arabinose-5-phosphate isomerase, EC 5.3.1.13
   D-ribulose 5-phosphate(2-) <-> D-Arabinose 5-phosphate  (cytoplasm)
   Genes: Proteus_vulgaris_CSUR_P1867__.RAST.CDS.1780

2. 2-dehydro-3-deoxygluconokinase, EC 2.7.1.178, 2.7.1.45
   2-Dehydro-3-deoxy-D-gluconate + ATP -> 2-Dehydro-3-deoxy-D-gluconate 6-phosphate + ADP + H+  (cytoplasm)
   Genes: Proteus_vulgaris_CSUR_P1867__.RAST.CDS.1316

3. xylose isomerase, EC 5.3.1.5
   aldehydo-D-xylose <-> D-xylulose  (cytoplasm)
   Genes: Proteus_vulgaris_CSUR_P1867__.RAST.CDS.1959

Genes: Proteus_vulgaris_CSUR_P1867__.RAST.CDS.1780, Proteus_vulgaris_CSUR_P1867__.RAST.CDS.1316, Proteus_vulgaris_CSUR_P1867__.RAST.CDS.1959